superpathway of acetyl-CoA biosynthesis

Organism: Physcomitrella patens
Source: MossCyc enzyme list, placed on PMN pathways by enzyme name (computationally predicted pathway/genome database)

Identifier: PWY-5173
Pathway class: Acetyl-CoA Biosynthesis
Sub-pathways: acetyl-CoA biosynthesis III (from citrate); pyruvate decarboxylation to acetyl CoA
Linked pathways: pyruvate -> Calvin-Benson-Bassham cycle -> glycolysis IV (plant cytosol)
Evidence in the reference record: curator inference

Summary (from the reference record of this pathway):
Acetyl-CoA is a central metabolite that plays important roles in many aspects of metabolism. In plant cells, there are at least four distinct acetyl-CoA pools in different subcellular compartments, the cytosol, the mitochondrion, the plastid, and the microbody. Each pool is used in the biosynthesis of distinct metabolites in the corresponding subcellular location. The cytosolic acetyl-CoAs are substrates for the synthesis of many secondary metabolites including flavonoids and terpenoids, and very long chain fatty acids which are themselves substrates for storage lipids and cuticle waxes. The mitochondrial acetyl-CoAs feed into the TCA cycle for the generation of energy and reducing power. The plastid acetyl-CoAs serve as precursors of de novo fatty acid biosynthesis. In the glyoxysome, acetyl-CoAs generated from the breakdown of storage lipids are converted to carbohydrates via the glyoxylate cycle and gluconeogenesis. Research advances in the recent years have addressed questions concerning where the individual acetyl-CoA pools are made from, especially for the mitochondrial, plastid and cytosolic pools. In the mitochondrion and plastid, acetyl-CoA is derived from pyruvate by pyruvate dehydrogenase complex composed of three enzyme activities, pyruvate dehydrogenase, dihydrolipoyl acetyltransferase, and dihydrolipoyl dehydrogenase. Pyruvate is generated from glycolysis in the cytosol which then enters the mitochondrion. In the plastid, pyruvate is generated from the Calvin cycle. Plants have two forms of pyruvate dehydrogenase complex, one in the plastid and the other in the mitochondrion. The two complexes differ in many aspects of enzyme characteristics and regulations. In the cytosol, acetyl-CoA is generated from citrate, which itself is derived from the TCA cycle and exported out of the mitochondrion. The conversion of citrate to acetyl-CoA is catalyzed by citrate-ATP lyase. This enzyme activity has only been detected in plants and vertebrates.

Reaction steps:
[acetyl-CoA biosynthesis III (from citrate)]
1. citrate + coenzyme A + ATP => oxaloacetate + acetyl-CoA + phosphate + ADP (EC 2.3.3.8; ATP-CITRATE-PRO-S--LYASE-RXN)
   enzyme: ATP-citrate synthase, encoded by Pp3c2_3730, Pp3c8_4960, Pp3c1_16900, Pp3c12_19430
[pyruvate decarboxylation to acetyl CoA]
2. coenzyme A + a [pyruvate dehydrogenase E2 protein] N6-S-acetyldihydrolipoyl-L-lysine => acetyl-CoA + a [pyruvate dehydrogenase E2 protein] N6-dihydrolipoyl-L-lysine (EC 2.3.1.12; RXN0-1133)
   enzyme: lipoate acetyltransferase, encoded by Pp3c3_26540, Pp3c24_19750, Pp3c24_19730, Pp3c15_6540, Pp3c15_5260, Pp3c15_17630, Pp3c13_20240, Pp3c9_17180
   follows step 4
3. a [pyruvate dehydrogenase E2 protein] N6-dihydrolipoyl-L-lysine + NAD+ => a [pyruvate dehydrogenase E2 protein] N6-lipoyl-L-lysine + NADH + H+ (EC 1.8.1.4; RXN0-1132)
   enzyme: dihydrolipoamide dehydrogenase, encoded by Pp3c3_35300, Pp3c10_22170, Pp3c14_26780, Pp3c8_2050, Pp3c16_18890, Pp3c17_14660, Pp3c12_12390
4. pyruvate + a [pyruvate dehydrogenase E2 protein] N6-lipoyl-L-lysine + H+ => a [pyruvate dehydrogenase E2 protein] N6-S-acetyldihydrolipoyl-L-lysine + CO2 (EC 1.2.4.1; RXN0-1134)
   enzyme: pyruvate:[dihydrolipoyllysine-residue acetyltransferase]-lipoyllysine 2-oxidoreductase, encoded by Pp3c9_5460, Pp3c20_14980, Pp3c5_14810, Pp3c23_14900, Pp3c8_21910, Pp3c4_20210, Pp3c3_24040, Pp3c24_19300, Pp3c15_8520, Pp3c9_5550, Pp3c12_7580

Genes (30): Pp3c2_3730, Pp3c8_4960, Pp3c1_16900, Pp3c12_19430, Pp3c3_26540, Pp3c24_19750, Pp3c24_19730, Pp3c15_6540, Pp3c15_5260, Pp3c15_17630, Pp3c13_20240, Pp3c9_17180, Pp3c3_35300, Pp3c10_22170, Pp3c14_26780, Pp3c8_2050, Pp3c16_18890, Pp3c17_14660, Pp3c12_12390, Pp3c9_5460, Pp3c20_14980, Pp3c5_14810, Pp3c23_14900, Pp3c8_21910, Pp3c4_20210, Pp3c3_24040, Pp3c24_19300, Pp3c15_8520, Pp3c9_5550, Pp3c12_7580
